Organism: Neomicrococcus aestuarii. Proteins placed by automatic annotation (unreviewed entries).

Sub-pathway: (S)-malate from isocitrate
Step 2 of 2: malate synthase (EC 2.3.3.9). Genes: BHE16_06575 (A0A1L2ZNL5)
  glyoxylate + acetyl-CoA + H2O = (S)-malate + CoA + H(+) [RHEA:18181]

Pathway: glyoxylate cycle (carbohydrate metabolism) in Neomicrococcus aestuarii.
